FAD biosynthesis in Xylanibacter rarus

Class: Cofactor biosynthesis. Proteins placed by automatic annotation (unreviewed entries).

Sub-pathway: FAD from FMN
Step 1 of 1: FAD synthase (EC 2.7.7.2); riboflavin kinase (EC 2.7.1.26). Genes: ACU52_06610 (A0A8E1QZ85)
  FMN + ATP + H(+) = FAD + diphosphate [RHEA:17237]
  riboflavin + ATP = FMN + ADP + H(+) [RHEA:14357]
